Lanosterol biosynthesis

Organism: Sus scrofa
Source: Reactome R-SSC-9969896; GO: cholesterol biosynthetic process (GO:0006695)

Inferred computationally, by protein orthology, from the curated human pathway; names of forms and residue numbers follow that pathway's proteins.

PMID: 24211592, 26114596, 11792727

Part of: Cholesterol biosynthesis

Steps, following the curated links (steps without a link are placed after those that make their inputs):

(1) 2 acetyl-CoA => acetoacetyl-CoA + CoA
Equation: 2 Ac-CoA → H2O + ACA-CoA + CoA-SH
Location: cytosol
Enzyme or catalyst: ACAT2 tetramer, acetyl-CoA C-acetyltransferase activity (EC 2.3.1.9)
Where:
  Ac-CoA = acetyl-CoA(4-)
  ACA-CoA = acetoacetyl-CoA(4-)
  CoA-SH = coenzyme A(4-)
  ACAT2 tetramer = complex of 4 ACAT2
PMID: 9380443, 7911016
Follows, from another pathway: ACLY tetramer transforms CIT to Ac-CoA (in Fatty acyl-CoA biosynthesis)
Followed by: step 2

(2) HMGCS1 condenses Ac-CoA and ACA-CoA to form bHMG-CoA
Equation: Ac-CoA + H2O + ACA-CoA → H+ + HMG-CoA + CoA-SH
Location: cytosol
Enzyme or catalyst: HMGCS1, hydroxymethylglutaryl-CoA synthase activity (EC 2.3.3.10)
Where:
  HMG-CoA = (3S)-3-hydroxy-3-methylglutaryl-CoA(5-)
PMID: 7913309
Followed by: step 3

(3) HMGCR dimer reduces bHMG-CoA to MVA
Equation: 2 H+ + 2 NADPH + HMG-CoA → MVA + 2 NADP+ + CoA-SH
Location: cytosol
Enzyme or catalyst: HMGCR dimer [endoplasmic reticulum membrane], hydroxymethylglutaryl-CoA reductase (NADPH) activity (EC 1.1.1.34)
Where:
  MVA = (R)-mevalonate
  HMGCR dimer = complex of 2 HMGCR-1
PMID: 1967820, 10698924
Followed by: step 4

(4) Mevalonate is phosphorylated to mevalonate-5-phosphate
Equation: MVA + ATP → ADP + H+ + MVA5P
Location: cytosol
Enzyme or catalyst: MVK dimer, mevalonate kinase activity (EC 2.7.1.36)
Where:
  MVA5P = (R)-5-phosphonatomevalonate(3-)
  MVK dimer = complex of 2 MVK
PMID: 11111075, 1377680, 14730012
Followed by: step 5

(5) Mevalonate-5-phosphate is further phosphorylated
Equation: MVA5P + ATP → ADP + MVA5PP
Location: cytosol
Enzyme or catalyst: PMVK, phosphomevalonate kinase activity (EC 2.7.4.2)
Where:
  MVA5PP = (R)-5-diphosphonatomevalonate(4-)
PMID: 16519518, 14729858
Followed by: step 6

(6) MVD decarboxylates MVA5PP to IPPP
Equation: MVA5PP + ATP → ADP + Pi + IPPP
Location: cytosol
Enzyme or catalyst: MVD dimer, diphosphomevalonate decarboxylase activity (EC 4.1.1.33)
Where:
  IPPP = isopentenyl diphosphate(3-)
  MVD dimer = complex of 2 MVD
PMID: 8626466
Followed by: step 7, step 8, step 11, step 10, step 9
Leads on, in another pathway, to: DHDDS:NUS1 elongates E,E-FPP with (n)IPPP to form pPPP (in Synthesis of dolichyl-phosphate)

(7) isopentenyl diphosphate => dimethylallyl diphosphate
Equation: IPPP → DMAPP
Location: cytosol
Enzyme or catalyst: IDI1 or 2, isopentenyl-diphosphate delta-isomerase activity (EC 5.3.3.2)
Where:
  DMAPP = prenyl diphosphate(3-)
  IDI1 or 2 = complex of Mg2+, IDI1
PMID: 8806705
Followed by: step 8, step 9

(8) FDPS dimer transfers IPPP to DMAPP
Equation: DMAPP + IPPP → GPP + PPi
Location: cytosol
Enzyme or catalyst: holo-FDPS dimer, dimethylallyltranstransferase activity (EC 2.5.1.1)
Where:
  GPP = geranyl diphosphate(3-)
  holo-FDPS dimer = complex of 2 FDPS:3Mg2+
  FDPS:3Mg2+ = complex of FDPS, 3 Mg2+
PMID: 16684881, 9741684, 33246356, 10026212
Followed by: step 11, step 10

(9) GGPS1 hexamer transfers IPPP to DMAPP
Equation: DMAPP + IPPP → GPP + PPi
Location: cytosol
Enzyme or catalyst: holo-GGPS1 hexamer, dimethylallyltranstransferase activity (EC 2.5.1.1)
Where:
  holo-GGPS1 hexamer = complex of 6 GGPS1:3Mg2+
  GGPS1:3Mg2+ = complex of GGPS1, 3 Mg2+
PMID: 16684881, 9741684, 33246356, 10026212
Followed by: step 11, step 10

(10) FDPS dimer transfers IPPP to GPP
Equation: GPP + IPPP → PPi + FAPP
Location: cytosol
Enzyme or catalyst: holo-FDPS dimer, (2E,6E)-farnesyl diphosphate synthase activity (EC 2.5.1.10)
Where:
  FAPP = 2-trans,6-trans-farnesyl diphosphate(3-)
PMID: 16684881, 9741684, 10026212
Followed by: step 12

(11) GGPS1 hexamer transfers IPPP to GPP
Equation: GPP + IPPP → PPi + FAPP
Location: cytosol
Enzyme or catalyst: holo-GGPS1 hexamer, (2E,6E)-farnesyl diphosphate synthase activity (EC 2.5.1.10)
PMID: 16684881, 9741684, 10026212
Followed by: step 12

(12) Two FAPP molecules dimerize to form presqualene diphosphate
Equation: 2 FAPP → PSDP + PPi
Location: cytosol
Enzyme or catalyst: FDFT:Mg2+ [endoplasmic reticulum membrane], squalene synthase [NAD(P)H] activity (EC 2.5.1.21)
Where:
  PSDP = presqualene diphosphate(3-)
  FDFT:Mg2+ = complex of Mg2+, FDFT1
PMID: 10896663
Followed by: step 13, step 16

(13) Reduction of presqualene diphosphate to form squalene
Equation: PSDP + H+ + NADPH → SQNE + PPi + NADP+
Location: cytosol
Enzyme or catalyst: FDFT:Mg2+ [endoplasmic reticulum membrane], squalene synthase [NAD(P)H] activity (EC 2.5.1.21)
Where:
  SQNE = squalene
PMID: 10896663
Followed by: step 14

(14) Squalene is oxidized to its epoxide
Equation: SQNE + O2 + H+ + NADPH → SQOX + H2O + NADP+
Location: cytosol
Enzyme or catalyst: SQLE:FAD [endoplasmic reticulum membrane], squalene monooxygenase activity (EC 1.14.14.17)
Where:
  SQOX = (S)-2,3-epoxysqualene
  SQLE:FAD = complex of SQLE, FAD(3-)
PMID: 10666321
Followed by: step 15

(15) (S)-2,3-epoxysqualene => lanosterol
Equation: SQOX [cytosol] → LAN [endoplasmic reticulum membrane]
Enzyme or catalyst: LSS [endoplasmic reticulum membrane], lanosterol synthase activity (EC 5.4.99.7)
Where:
  LAN = lanosterol
PMID: 14766201, 8593458, 5918048
Leads on, in another pathway, to: DHCR24 reduces LAN to 24,25-dhLAN (in Zymostenol biosynthesis via lathosterol (Kandutsch-Russell pathway)); CYP51A1 demethylates LAN (in Cholesterol biosynthesis via desmosterol (Bloch pathway))

(16) presqualene diphosphate + H2O => presqualene phosphate + phosphate + H(+)
Equation: PSDP + H2O → H+ + PSMP + Pi
Location: cytosol
Enzyme or catalyst: PLPP6 [plasma membrane], hydrolase activity (EC 3)
Where:
  PSMP = presqualene monophosphate(2-)
PMID: 16464866

(17) holo-FDPS dimer binds NBPs
Equation: holo-FDPS dimer + NBPs → holo-FDPS dimer:NBPs
Location: cytosol
Where:
  NBPs = any of alendronate, ibandronic acid, pamidronic acid, risedronate, zoledronic acid, minodronic acid
  alendronate = alendronate [Guide to Pharmacology:3141]
  ibandronic acid = ibandronic acid [Guide to Pharmacology:3059]
  pamidronic acid = pamidronic acid [Guide to Pharmacology:7259]
  risedronate = risedronate [Guide to Pharmacology:3176]
  zoledronic acid = zoledronic acid [Guide to Pharmacology:3177]
  minodronic acid = minodronic acid [Guide to Pharmacology:3164]
  holo-FDPS dimer:NBPs = complex of holo-FDPS dimer, NBPs
PMID: 30650219, 10620343, 11160603, 20394422, 21420384, 18937434, 18327899

(18) HMGCR dimer binds statins
Equation: statins [cytosol] + HMGCR dimer [endoplasmic reticulum membrane] → HMGCR dimer:statins [endoplasmic reticulum membrane]
Where:
  statins = any of pravastatin, fluvastatin, lovastatin, ATV, simvastatin, cerivastatin, rosuvastatin, pitavastatin, meglutol
  pravastatin = pravastatin [Guide to Pharmacology:2953]
  fluvastatin = fluvastatin [Guide to Pharmacology:2951]
  lovastatin = lovastatin [Guide to Pharmacology:2739]
  ATV = atorvastatin [Guide to Pharmacology:2949]
  simvastatin = simvastatin [Guide to Pharmacology:2955]
  cerivastatin = cerivastatin [Guide to Pharmacology:2950]
  rosuvastatin = rosuvastatin [Guide to Pharmacology:2954]
  pitavastatin = pitavastatin [Guide to Pharmacology:3035]
  meglutol = meglutol [Guide to Pharmacology:2960]
  HMGCR dimer:statins = complex of statins, HMGCR dimer
PMID: 16128575, 11349148, 12486413, 32859023
Follows, from another pathway: SLCO1B1,1B3,2B1-3 transport ATV from extracelluar region to cytosol (in Atorvastatin ADME)

Members (13): ACAT2, FDFT1, FDPS, GGPS1, HMGCR, HMGCS1, IDI1, LSS, MVD, MVK, PLPP6, PMVK, SQLE